Organism: Carica papaya
Source: MapMan bin assignment (PLAZA 5.0)

Genes assigned to this bin (1):
- Cpa.g.sc1.50

MapMan bin: Cell cycle organisation > mitosis and meiosis > metaphase to anaphase transition > Anaphase-Promoting Complex/Cyclosome (APC/C)-dependent ubiquitination > APC/C E3 ubiquitin protein ligase complex > catalytic core subcomplex > scaffold component APC2
Identifier: 13.3.3.1.1.3.1
Parent bin: Cell cycle organisation > mitosis and meiosis > metaphase to anaphase transition > Anaphase-Promoting Complex/Cyclosome (APC/C)-dependent ubiquitination > APC/C E3 ubiquitin protein ligase complex > catalytic core subcomplex
